Glyoxylate and dicarboxylate metabolism in Methanothermus fervidus DSM 2088
Subsystem of KBase model GCF_000166095.1, a genome-scale metabolic model of Methanothermus fervidus DSM 2088. It holds 4 reactions and 3 genes.
The model file names no subsystems; reactions are grouped by the subsystem or pathway that their identifiers have in BiGG, VMH, KEGG or MetaCyc, so a group may be only a fragment of its pathway.

reaction | equation | compartment | EC | gene rule | PMID
(R,R)-tartrate hydro-lyase (oxaloacetate-forming) | Tartrate -> H2O + Oxaloacetate | cytosol | 4.2.1.32 | MFER_RS03575 or MFER_RS01360 | -
Formate:NAD+ oxidoreductase | NAD + Formate -> NADH + CO2 | cytosol | 1.17.1.9, 1.2.1.2 | fdhD | -
glycolaldehyde:NAD+ oxidoreductase | H2O + NAD + Glycolaldehyde -> NADH + 2 H+ + Glycolate | cytosol | 1.2.1.21 | - | -
Glycolate:oxygen 2-oxidoreductase | O2 + Glycolate -> H2O2 + Glyoxalate | cytosol | 1.1.3.15 | - | -